One subsystem of EMBL GEMs Domibacillus indicus SD 111, a genome-scale metabolic model of Domibacillus indicus SD 111: 10 reactions and 10 genes.
The model file names no subsystems; reactions are grouped by the subsystem or pathway that their identifiers have in BiGG, VMH, KEGG or MetaCyc, so a group may be only a fragment of its pathway.

1. 2-dehydro-3-deoxy-phosphogluconate aldolase, EC 4.1.2.55
   2-Dehydro-3-deoxy-D-gluconate 6-phosphate → Glyceraldehyde 3-phosphate + Pyruvate  (cytosol)
   Genes: WP_046176286.1

2. Transaldolase, EC 2.2.1.2
   Glyceraldehyde 3-phosphate + Sedoheptulose 7-phosphate ⇌ D-Erythrose 4-phosphate + D-Fructose 6-phosphate  (cytosol)
   Genes: WP_046174603.1 or WP_046174839.1

3. Transketolase, EC 2.2.1.1
   D-Erythrose 4-phosphate + D-Xylulose 5-phosphate ⇌ D-Fructose 6-phosphate + Glyceraldehyde 3-phosphate  (cytosol)
   Genes: WP_046174909.1

4. Transketolase, EC 2.2.1.1
   Alpha-D-Ribose 5-phosphate + D-Xylulose 5-phosphate ⇌ Glyceraldehyde 3-phosphate + Sedoheptulose 7-phosphate  (cytosol)
   Genes: WP_046174909.1

5. Glucose 6-phosphate dehydrogenase, EC 1.1.1.49
   D-Glucose 6-phosphate + NADP+ ⇌ 6-phospho-D-glucono-1,5-lactone + H+ + NADPH  (cytosol)
   Genes: WP_046173778.1

6. 6-phosphogluconolactonase, EC 3.1.1.31
   6-phospho-D-glucono-1,5-lactone + H2O → 6-Phospho-D-gluconate + H+  (cytosol)
   Genes: WP_046176315.1

7. Phosphogluconate dehydrogenase, EC 1.1.1.44
   6-Phospho-D-gluconate + NADP+ → CO2 + NADPH + D-Ribulose 5-phosphate  (cytosol)
   Genes: WP_046174698.1

8. Ribulose 5-phosphate 3-epimerase, EC 5.1.3.1
   D-Ribulose 5-phosphate ⇌ D-Xylulose 5-phosphate  (cytosol)
   Genes: WP_046175096.1

9. Ribose-5-phosphate isomerase, EC 5.3.1.6
   Alpha-D-Ribose 5-phosphate ⇌ D-Ribulose 5-phosphate  (cytosol)
   Genes: WP_046174593.1

10. Glucose 6 phosphate isomerase, EC 5.3.1.9
   D-Glucose 6-phosphate ⇌ Beta D glucose 6 phosphate  (cytosol)
   Genes: WP_046176622.1

Subsystem: Pentose phosphate pathway